UDP-alpha-D-glucuronate biosynthesis in Chryseobacterium phosphatilyticum

Class: Nucleotide-sugar biosynthesis. Proteins placed by automatic annotation (unreviewed entries).

Sub-pathway: UDP-alpha-D-glucuronate from UDP-alpha-D-glucose
Step 1 of 1: UDP-glucose 6-dehydrogenase (EC 1.1.1.22). Genes: C1631_016605 (A0A316X514)
  UDP-alpha-D-glucose + 2 NAD(+) + H2O = UDP-alpha-D-glucuronate + 2 NADH + 3 H(+) [RHEA:23596]
